Porphyrin metabolism - Pseudomonas fakonensis
KEGG pathway pfak00860
Organism: Pseudomonas fakonensis (Prokaryotes > Bacteria > other Gammaproteobacteria > Pseudomonas)
Genes are placed on KEGG's reference pathway by orthology. The organism may not use every step.
Class: Metabolism > Metabolism of cofactors and vitamins

Heme biosynthesis, plants and bacteria, glutamate => heme (module M00121, complete in this genome)
1) L-Glutamate => L-Glutamyl-tRNA(Glu). tRNA(Glu) + L-Glutamate + ATP <=> L-Glutamyl-tRNA(Glu) + Diphosphate + AMP (R05578, EC 6.1.1.17). Catalysed by glutamyl-tRNA synthetase: gltX (KSS94_07875).
2) L-Glutamyl-tRNA(Glu) => (S)-4-Amino-5-oxopentanoate. L-Glutamyl-tRNA(Glu) + NADPH + H+ <=> (S)-4-Amino-5-oxopentanoate + tRNA(Glu) + NADP+ (R04109, EC 1.2.1.70). Catalysed by glutamyl-tRNA reductase: hemA (KSS94_23015).
3) (S)-4-Amino-5-oxopentanoate => 5-Aminolevulinate. 5-Aminolevulinate <=> (S)-4-Amino-5-oxopentanoate (R02272, EC 5.4.3.8). Catalysed by glutamate-1-semialdehyde 2,1-aminomutase: hemL (KSS94_03290).
4) 5-Aminolevulinate => Porphobilinogen. 2 5-Aminolevulinate <=> Porphobilinogen + 2 H2O (R00036, EC 4.2.1.24). Catalysed by porphobilinogen synthase: hemB (KSS94_00840).
5) Porphobilinogen => Hydroxymethylbilane. 4 Porphobilinogen + H2O <=> Hydroxymethylbilane + 4 Ammonia (R00084, EC 2.5.1.61). Catalysed by hydroxymethylbilane synthase: hemC (KSS94_26105).
6) Hydroxymethylbilane => Uroporphyrinogen III. Hydroxymethylbilane <=> Uroporphyrinogen III + H2O (R03165, EC 4.2.1.75). Catalysed by uroporphyrinogen-III synthase: KSS94_26100.
7) Uroporphyrinogen III => Coproporphyrinogen III. Uroporphyrinogen III <=> Coproporphyrinogen III + 4 CO2 (R03197, EC 4.1.1.37). Catalysed by uroporphyrinogen decarboxylase: hemE (KSS94_25305).
8) Coproporphyrinogen III => Protoporphyrinogen IX. Coproporphyrinogen III + Oxygen <=> Protoporphyrinogen IX + 2 CO2 + 2 H2O (R03220, EC 1.3.3.3). Catalysed by coproporphyrinogen III oxidase: hemF (KSS94_00130). Alternatively: Coproporphyrinogen III + 2 S-Adenosyl-L-methionine <=> Protoporphyrinogen IX + 2 CO2 + 2 L-Methionine + 2 5'-Deoxyadenosine (R06895, EC 1.3.98.3). Catalysed by oxygen-independent coproporphyrinogen III oxidase: hemN (KSS94_18590).
9) Protoporphyrinogen IX => Protoporphyrin. Protoporphyrinogen IX + 3 Acceptor <=> Protoporphyrin + 3 Reduced acceptor (R12605, EC 1.3.99.-). Catalysed by protoporphyrinogen IX oxidase: hemJ (KSS94_02445).
10) Protoporphyrin => Heme. Protoporphyrin + Fe2+ <=> Heme + 2 H+ (R00310, EC 4.98.1.1). Catalysed by protoporphyrin/coproporphyrin ferrochelatase: hemH (KSS94_22955).

Cobalamin biosynthesis, cobyrinate a,c-diamide => cobalamin (module M00122, complete in this genome)
1) Cob(II)yrinate a,c diamide => Adenosyl cobyrinate a,c diamide. 2 ATP + 2 Cob(II)yrinate a,c diamide + [Reduced NADPH---hemoprotein reductase] <=> 2 Triphosphate + 2 Adenosyl cobyrinate a,c diamide + [Oxidized NADPH---hemoprotein reductase] (R12184, EC 2.5.1.17). Catalysed by cob(I)alamin adenosyltransferase: KSS94_04955; cob(I)alamin adenosyltransferase: cobO (KSS94_06510).
2) Adenosyl cobyrinate a,c diamide => Adenosyl cobyrinate hexaamide. Adenosyl cobyrinate a,c diamide + 4 L-Glutamine + 4 ATP + 4 H2O <=> Adenosyl cobyrinate hexaamide + 4 L-Glutamate + 4 Orthophosphate + 4 ADP (R05225, EC 6.3.5.10). Catalysed by adenosylcobyric acid synthase: KSS94_06535.
3) Adenosyl cobyrinate hexaamide => Adenosyl cobinamide. ATP + Adenosyl cobyrinate hexaamide + (R)-1-Aminopropan-2-ol <=> ADP + Orthophosphate + Adenosyl cobinamide (R07302, EC 6.3.1.10). Catalysed by cobalamin biosynthesis protein CobC: cobD (KSS94_06530); adenosylcobinamide-phosphate synthase: cbiB (KSS94_06525).
4) Adenosyl cobinamide => Adenosyl cobinamide phosphate. Adenosyl cobinamide + ATP <=> Adenosyl cobinamide phosphate + ADP (R05221, EC 2.7.1.156). Catalysed by adenosylcobinamide kinase / adenosylcobinamide-phosphate guanylyltransferase: cobU (KSS94_06540). Alternatively: Adenosyl cobinamide + GTP <=> Adenosyl cobinamide phosphate + GDP (R06558, EC 2.7.1.156). Catalysed by adenosylcobinamide kinase / adenosylcobinamide-phosphate guanylyltransferase: cobU.
Alternative to steps 3-4: Adenosyl cobyrinate hexaamide => Adenosyl cobinamide phosphate. Adenosyl cobyrinate hexaamide + D-1-Aminopropan-2-ol O-phosphate + ATP <=> Adenosyl cobinamide phosphate + ADP + Orthophosphate (R06529, EC 6.3.1.10). Catalysed by cobalamin biosynthesis protein CobC: cobD; adenosylcobinamide-phosphate synthase: cbiB.
5) Adenosyl cobinamide phosphate => Adenosine-GDP-cobinamide. Adenosyl cobinamide phosphate + GTP <=> Adenosine-GDP-cobinamide + Diphosphate (R05222, EC 2.7.7.62). Catalysed by adenosylcobinamide kinase / adenosylcobinamide-phosphate guanylyltransferase: cobU.
6) New starting compound: Dimethylbenzimidazole => N1-(5-Phospho-alpha-D-ribosyl)-5,6-dimethylbenzimidazole. Nicotinate D-ribonucleotide + Dimethylbenzimidazole <=> Nicotinate + N1-(5-Phospho-alpha-D-ribosyl)-5,6-dimethylbenzimidazole + H+ (R04148, EC 2.4.2.21). Catalysed by nicotinate-nucleotide--dimethylbenzimidazole phosphoribosyltransferase: cobT (KSS94_06545).
7) N1-(5-Phospho-alpha-D-ribosyl)-5,6-dimethylbenzimidazole => alpha-Ribazole. N1-(5-Phospho-alpha-D-ribosyl)-5,6-dimethylbenzimidazole + H2O <=> alpha-Ribazole + Orthophosphate (R04594, EC 3.1.3.73). Catalysed by alpha-ribazole phosphatase: KSS94_06550.
8) Adenosine-GDP-cobinamide + alpha-Ribazole => Cobamide coenzyme. Cobamide coenzyme + GMP <=> Adenosine-GDP-cobinamide + alpha-Ribazole (R05223, EC 2.7.8.26). Catalysed by adenosylcobinamide-GDP ribazoletransferase: KSS94_06555.

Siroheme biosynthesis, glutamyl-tRNA => siroheme (module M00846, complete in this genome)
1) L-Glutamyl-tRNA(Glu) => (S)-4-Amino-5-oxopentanoate. Reaction R04109 (hemA), as in step 2 of module M00121.
2) (S)-4-Amino-5-oxopentanoate => 5-Aminolevulinate. Reaction R02272 (hemL), as in step 3 of module M00121.
3) 5-Aminolevulinate => Porphobilinogen. Reaction R00036 (hemB), as in step 4 of module M00121.
4) Porphobilinogen => Hydroxymethylbilane. Reaction R00084 (hemC), as in step 5 of module M00121.
5) Hydroxymethylbilane => Uroporphyrinogen III. Reaction R03165 (KSS94_26100), as in step 6 of module M00121.
6) Uroporphyrinogen III => Precorrin 2. 2 S-Adenosyl-L-methionine + Uroporphyrinogen III <=> 2 S-Adenosyl-L-homocysteine + Precorrin 2 (R03194, EC 2.1.1.107). Catalysed by uroporphyrin-III C-methyltransferase / precorrin-2 dehydrogenase / sirohydrochlorin ferrochelatase: cysG (KSS94_10920); uroporphyrin-III C-methyltransferase: KSS94_26095.
7) Precorrin 2 => Sirohydrochlorin. Precorrin 2 + NAD+ <=> Sirohydrochlorin + NADH + H+ (R03947, EC 1.3.1.76). Catalysed by uroporphyrin-III C-methyltransferase / precorrin-2 dehydrogenase / sirohydrochlorin ferrochelatase: cysG.
8) Sirohydrochlorin => Siroheme. Siroheme + 2 H+ <=> Fe2+ + Sirohydrochlorin (R02864, EC 4.99.1.4). Catalysed by uroporphyrin-III C-methyltransferase / precorrin-2 dehydrogenase / sirohydrochlorin ferrochelatase: cysG.

Cobalamin biosynthesis, anaerobic, uroporphyrinogen III => sirohydrochlorin => cobyrinate a,c-diamide (module M00924, partly present)
1) Uroporphyrinogen III => Precorrin 2. Reaction R03194 (cysG, KSS94_26095), as in step 6 of module M00846.
2) Precorrin 2 => Sirohydrochlorin. Reaction R03947 (cysG), as in step 7 of module M00846.
3) Sirohydrochlorin => Cobalt-sirohydrochlorin. Reaction R05807. No gene is listed for this step.
4) Cobalt-sirohydrochlorin => Cobalt-factor III. Cobalt-sirohydrochlorin + S-Adenosyl-L-methionine <=> Cobalt-factor III + S-Adenosyl-L-homocysteine (R05808, EC 2.1.1.151). Catalysed by precorrin-2/cobalt-factor-2 C20-methyltransferase: KSS94_23965.
5) Cobalt-factor III => Cobalt-precorrin 4. S-Adenosyl-L-methionine + Cobalt-factor III + Reduced acceptor <=> S-Adenosyl-L-homocysteine + Cobalt-precorrin 4 + Acceptor (R11580, EC 2.1.1.272). Catalysed by cobalt-precorrin 5A hydrolase / cobalt-factor III methyltransferase / precorrin-3B C17-methyltransferase: cobJ (KSS94_23960).
6) Cobalt-precorrin 4 => Cobalt-precorrin 5A. Cobalt-precorrin 4 + S-Adenosyl-L-methionine <=> Cobalt-precorrin 5A + S-Adenosyl-L-homocysteine (R05810, EC 2.1.1.271). Catalysed by precorrin-4/cobalt-precorrin-4 C11-methyltransferase: cobM (KSS94_13275).
7) Cobalt-precorrin 5A => Cobalt-precorrin 5B. Cobalt-precorrin 5A + H2O <=> Cobalt-precorrin 5B + Acetaldehyde (R07772, EC 3.7.1.12). Catalysed by cobalt-precorrin 5A hydrolase: KSS94_13280; cobalt-precorrin 5A hydrolase / cobalt-factor III methyltransferase / precorrin-3B C17-methyltransferase: cobJ.
8) Cobalt-precorrin 5B => Cobalt-precorrin 6. Cobalt-precorrin 5B + S-Adenosyl-L-methionine <=> Cobalt-precorrin 6 + S-Adenosyl-L-homocysteine (R07773, EC 2.1.1.195). Catalysed by cobalt-precorrin-5B (C1)-methyltransferase: KSS94_23985.
9) Cobalt-precorrin 6 => Cobalt-dihydro-precorrin 6. Cobalt-precorrin 6 + NADH + H+ <=> Cobalt-dihydro-precorrin 6 + NAD+ (R05812, EC 1.3.1.106). Catalysed by precorrin-6A/cobalt-precorrin-6A reductase: KSS94_23990.
10) Cobalt-dihydro-precorrin 6 => Cobalt-precorrin 7. Cobalt-dihydro-precorrin 6 + S-Adenosyl-L-methionine <=> Cobalt-precorrin 7 + S-Adenosyl-L-homocysteine + CO2 (R07774, EC 2.1.1.196). Catalysed by precorrin-6B C5,15-methyltransferase / cobalt-precorrin-6B C5,C15-methyltransferase: cbiE (KSS94_23980).
11) Cobalt-precorrin 7 => Cobalt-precorrin 8. Cobalt-precorrin 7 + S-Adenosyl-L-methionine <=> Cobalt-precorrin 8 + S-Adenosyl-L-homocysteine (R07775, EC 2.1.1.289). Catalysed by precorrin-6B C5,15-methyltransferase / cobalt-precorrin-6B C5,C15-methyltransferase: cbiE.
12) Cobalt-precorrin 8 <=> Cobyrinate (R05814, EC 5.4.99.60). Catalysed by precorrin-8X/cobalt-precorrin-8 methylmutase: KSS94_23970.
13) Cobyrinate => Cob(II)yrinate a,c diamide. Cobyrinate + 2 L-Glutamine + 2 ATP + 2 H2O <=> Cob(II)yrinate a,c diamide + 2 L-Glutamate + 2 ADP + 2 Orthophosphate (R05815, EC 6.3.5.11). Catalysed by cobyrinic acid a,c-diamide synthase: KSS94_06515.

Cobalamin biosynthesis, aerobic, uroporphyrinogen III => precorrin 2 => cobyrinate a,c-diamide (module M00925, partly present)
1) Uroporphyrinogen III => Precorrin 2. Reaction R03194 (cysG, KSS94_26095), as in step 6 of module M00846.
2) Precorrin 2 => Precorrin 3A. S-Adenosyl-L-methionine + Precorrin 2 <=> S-Adenosyl-L-homocysteine + Precorrin 3A + H+ (R03948, EC 2.1.1.130). Catalysed by precorrin-2/cobalt-factor-2 C20-methyltransferase: KSS94_23965.
3) Precorrin 3A => Precorrin 3B. Precorrin 3A + Oxygen + NADH + H+ <=> Precorrin 3B + NAD+ + H2O (R05217, EC 1.14.13.83). Catalysed by precorrin-3B synthase: cobG (KSS94_23975).
4) Precorrin 3B => Precorrin 4. S-Adenosyl-L-methionine + Precorrin 3B <=> S-Adenosyl-L-homocysteine + Precorrin 4 (R05180, EC 2.1.1.131). Catalysed by cobalt-precorrin 5A hydrolase / cobalt-factor III methyltransferase / precorrin-3B C17-methyltransferase: cobJ.
5) Precorrin 4 => Precorrin 5. S-Adenosyl-L-methionine + Precorrin 4 <=> S-Adenosyl-L-homocysteine + Precorrin 5 (R05181, EC 2.1.1.133). Catalysed by precorrin-4/cobalt-precorrin-4 C11-methyltransferase: cobM.
6) Precorrin 5 => Precorrin 6X. Precorrin 6X + Acetate + S-Adenosyl-L-homocysteine <=> Precorrin 5 + S-Adenosyl-L-methionine + H2O (R05219, EC 2.1.1.152). Catalysed by precorrin-6A synthase: cobF (KSS94_14870).
7) Precorrin 6X => Precorrin 6Y. Precorrin 6Y + NADP+ <=> Precorrin 6X + NADPH + H+ (R05150, EC 1.3.1.54). Catalysed by precorrin-6A/cobalt-precorrin-6A reductase: KSS94_23990.
8) Precorrin 6Y => Precorrin 8X. 2 S-Adenosyl-L-methionine + Precorrin 6Y <=> 2 S-Adenosyl-L-homocysteine + Precorrin 8X + CO2 (R05149, EC 2.1.1.132). Catalysed by precorrin-6B C5,15-methyltransferase / cobalt-precorrin-6B C5,C15-methyltransferase: cbiE.
9) Precorrin 8X <=> Hydrogenobyrinate (R05177, EC 5.4.99.61). Catalysed by precorrin-8X/cobalt-precorrin-8 methylmutase: KSS94_23970.
10) Hydrogenobyrinate => Hydrogenobyrinate a,c diamide. Hydrogenobyrinate + 2 L-Glutamine + 2 ATP + 2 H2O <=> Hydrogenobyrinate a,c diamide + 2 Orthophosphate + 2 L-Glutamate + 2 ADP (R05224, EC 6.3.5.9). Catalysed by cobyrinic acid a,c-diamide synthase: KSS94_06515.
11) Hydrogenobyrinate a,c diamide => Cob(II)yrinate a,c diamide. Hydrogenobyrinate a,c diamide + Cobalt ion + ATP + H2O <=> Cob(II)yrinate a,c diamide + Orthophosphate + ADP + H+ (R05227, EC 6.6.1.2). Catalysed by cobaltochelatase CobN: cobN (KSS94_13300).

Further reactions
Coproporphyrin III => Fe-coproporphyrin III. Fe-coproporphyrin III + 2 H+ <=> Coproporphyrin III + Fe2+ (R11329, EC 4.99.1.9). Catalysed by protoporphyrin/coproporphyrin ferrochelatase: hemH.
Cob(I)yrinate a,c diamide => Adenosyl cobyrinate a,c diamide. Cob(I)yrinate a,c diamide + ATP <=> Adenosyl cobyrinate a,c diamide + Triphosphate (R05220, EC 2.5.1.17). Catalysed by cob(I)alamin adenosyltransferase: KSS94_04955; cob(I)alamin adenosyltransferase: cobO.
Uroporphyrinogen I => Coproporphyrinogen I. Uroporphyrinogen I <=> Coproporphyrinogen I + 4 CO2 (R04972, EC 4.1.1.37). Catalysed by uroporphyrinogen decarboxylase: hemE.
Protoporphyrin => Magnesium protoporphyrin. ATP + Protoporphyrin + Magnesium cation + H2O <=> ADP + Orthophosphate + Magnesium protoporphyrin + 2 H+ (R03877, EC 6.6.1.1). Catalysed by magnesium chelatase subunit I: KSS94_13305.
Fe2+ => Fe3+. Oxygen + 4 Fe2+ + 4 H+ <=> 4 Fe3+ + 2 H2O (R00078, EC 1.16.3.1). Catalysed by bacterioferritin: KSS94_24105, bfr (KSS94_02745), bfr (KSS94_05855).
Heme => Heme O. Heme + H2O + trans,trans-Farnesyl diphosphate <=> Heme O + Diphosphate (R07411, EC 2.5.1.141). Catalysed by heme o synthase: cyoE (KSS94_22575), cyoE (KSS94_00310).
Heme O => Heme A. Heme O + H2O + 2 Acceptor <=> Heme A + 2 Reduced acceptor (R07412, EC 1.17.99.9). Catalysed by heme a synthase: KSS94_00305.
Heme => Biliverdin-IX-delta + Fe2+. Heme + 3 Reduced acceptor + 3 Oxygen <=> Biliverdin-IX-delta + CO + Fe2+ + 3 Acceptor + 3 H2O (R11816, EC 1.14.99.58). Catalysed by heme oxygenase (biliverdin-IX-beta and delta-forming): KSS94_10545, KSS94_21705; heme oxygenase (biliverdin-IX-beta and delta-forming): KSS94_05000.
Heme => Biliverdin-IX-beta + Fe2+. Heme + 3 Reduced acceptor + 3 Oxygen <=> Biliverdin-IX-beta + CO + Fe2+ + 3 Acceptor + 3 H2O (R11817, EC 1.14.99.58). Catalysed by heme oxygenase (biliverdin-IX-beta and delta-forming): KSS94_10545, KSS94_21705; heme oxygenase (biliverdin-IX-beta and delta-forming): KSS94_05000.
Cob(I)alamin => Cobamide coenzyme. ATP + Cob(I)alamin <=> Triphosphate + Cobamide coenzyme (R01492, EC 2.5.1.17). Catalysed by cob(I)alamin adenosyltransferase: KSS94_04955; cob(I)alamin adenosyltransferase: cobO.
Cobinamide => Adenosyl cobinamide. ATP + Cobinamide <=> Triphosphate + Adenosyl cobinamide (R07268, EC 2.5.1.17). Catalysed by cob(I)alamin adenosyltransferase: KSS94_04955; cob(I)alamin adenosyltransferase: cobO.

Modules complete in this genome
Heme biosynthesis, plants and bacteria, glutamate => heme (M00121)
Cobalamin biosynthesis, cobyrinate a,c-diamide => cobalamin (M00122)
Siroheme biosynthesis, glutamyl-tRNA => siroheme (M00846)
